# Porphyrin metabolism - Bacteroides faecis
KEGG pathway bfe00860
Organism: Bacteroides faecis (Prokaryotes > Bacteria > Bacteroidota > Bacteroides)
Projected from a reference pathway through KEGG orthologs, so not all of it need apply to this organism.
Only part of this genome's gene assignments is listed here.
Class: Metabolism > Metabolism of cofactors and vitamins

Reactions
* Hydrogenobyrinate a,c diamide => Cob(II)yrinate a,c diamide. Hydrogenobyrinate a,c diamide + Cobalt ion + ATP + H2O <=> Cob(II)yrinate a,c diamide + Orthophosphate + ADP + H+ (R05227, EC 6.6.1.2). Catalysed by cobaltochelatase CobN: K6V30_19305.
* L-Glutamate => L-Glutamyl-tRNA(Glu). tRNA(Glu) + L-Glutamate + ATP <=> L-Glutamyl-tRNA(Glu) + Diphosphate + AMP (R05578, EC 6.1.1.17). Catalysed by glutamyl-tRNA synthetase: gltX (K6V30_02675).
* Hydroxymethylbilane => Uroporphyrinogen III. Hydroxymethylbilane <=> Uroporphyrinogen III + H2O (R03165, EC 4.2.1.75). Catalysed by uroporphyrinogen-III synthase: K6V30_04735.
* Uroporphyrinogen III => Coproporphyrinogen III. Uroporphyrinogen III <=> Coproporphyrinogen III + 4 CO2 (R03197, EC 4.1.1.37). Catalysed by uroporphyrinogen decarboxylase: K6V30_14680.
* Cob(II)yrinate a,c diamide => Adenosyl cobyrinate a,c diamide. 2 ATP + 2 Cob(II)yrinate a,c diamide + [Reduced NADPH---hemoprotein reductase] <=> 2 Triphosphate + 2 Adenosyl cobyrinate a,c diamide + [Oxidized NADPH---hemoprotein reductase] (R12184, EC 2.5.1.17). Catalysed by cob(I)alamin adenosyltransferase: K6V30_02745; cob(I)alamin adenosyltransferase: cobO (K6V30_24925).
* Adenosyl cobyrinate a,c diamide => Adenosyl cobyrinate hexaamide. Adenosyl cobyrinate a,c diamide + 4 L-Glutamine + 4 ATP + 4 H2O <=> Adenosyl cobyrinate hexaamide + 4 L-Glutamate + 4 Orthophosphate + 4 ADP (R05225, EC 6.3.5.10). Catalysed by adenosylcobyric acid synthase: K6V30_24870.
* Cob(I)yrinate a,c diamide => Adenosyl cobyrinate a,c diamide. Cob(I)yrinate a,c diamide + ATP <=> Adenosyl cobyrinate a,c diamide + Triphosphate (R05220, EC 2.5.1.17). Catalysed by cob(I)alamin adenosyltransferase: K6V30_02745; cob(I)alamin adenosyltransferase: cobO.
* Uroporphyrinogen I => Coproporphyrinogen I. Uroporphyrinogen I <=> Coproporphyrinogen I + 4 CO2 (R04972, EC 4.1.1.37). Catalysed by uroporphyrinogen decarboxylase: K6V30_14680.
* Fe2+ => Fe3+. Oxygen + 4 Fe2+ + 4 H+ <=> 4 Fe3+ + 2 H2O (R00078, EC 1.16.3.1). Catalysed by bacterioferritin: K6V30_07575.
* Cob(I)alamin => Cobamide coenzyme. ATP + Cob(I)alamin <=> Triphosphate + Cobamide coenzyme (R01492, EC 2.5.1.17). Catalysed by cob(I)alamin adenosyltransferase: K6V30_02745; cob(I)alamin adenosyltransferase: cobO.
* Cobinamide => Adenosyl cobinamide. ATP + Cobinamide <=> Triphosphate + Adenosyl cobinamide (R07268, EC 2.5.1.17). Catalysed by cob(I)alamin adenosyltransferase: K6V30_02745; cob(I)alamin adenosyltransferase: cobO.
